# Enzyme classification > EC_6 ligases

Organism: Physcomitrium patens
Source: MapMan bin assignment (MapMan store resource 542)

Enzyme classification > EC_6 ligases > EC_6.1 ligase forming carbon-oxygen bond (3):
- pp3s169_130v3.1
- pp3s169_150v3.1
- pp3c5_9890v3.1

Enzyme classification > EC_6 ligases > EC_6.2 ligase forming carbon-sulfur bond (4):
pp3c12_20700v3.1, pp3c3_22420v3.1, pp3c5_20840v3.1, pp3c6_11410v3.1

Enzyme classification > EC_6 ligases > EC_6.3 ligase forming carbon-nitrogen bond (3):
- pp3c7_21370v3.1
- pp3c20_22820v3.1
- pp3c20_22420v3.1

Enzyme classification > EC_6 ligases > EC_6.4 ligase forming carbon-carbon bond (1):
pp3c8_7820v3.1

Enzyme classification > EC_6 ligases > EC_6.5 ligase forming phosphoric ester bond (2):
- pp3s32_370v3.1
- pp3s30_1050v3.1

Identifier: 50.6
Parent bin: Enzyme classification
Child terms with annotated genes: Enzyme classification > EC_6 ligases > EC_6.1 ligase forming carbon-oxygen bond (3); Enzyme classification > EC_6 ligases > EC_6.2 ligase forming carbon-sulfur bond (4); Enzyme classification > EC_6 ligases > EC_6.3 ligase forming carbon-nitrogen bond (3); Enzyme classification > EC_6 ligases > EC_6.4 ligase forming carbon-carbon bond (1); Enzyme classification > EC_6 ligases > EC_6.5 ligase forming phosphoric ester bond (2)
